# Cell cycle organisation > DNA replication > elongation > single-stranded-DNA binding RPA complex

Organism: Oryza sativa Kitaake
Source: MapMan bin assignment (PLAZA 5.0)

Cell cycle organisation > DNA replication > elongation > single-stranded-DNA binding RPA complex > component RPA1 (3):
OsKitaake03g088100, OsKitaake02g353900, OsKitaake05g009000

Cell cycle organisation > DNA replication > elongation > single-stranded-DNA binding RPA complex > component RPA2 (3):
- OsKitaake02g394200
- OsKitaake06g263900
- OsKitaake02g258800

Cell cycle organisation > DNA replication > elongation > single-stranded-DNA binding RPA complex > component RPA3 (1):
- OsKitaake01g106600

Identifier: 13.2.3.5
Parent bin: Cell cycle organisation > DNA replication > elongation
Child terms with annotated genes: Cell cycle organisation > DNA replication > elongation > single-stranded-DNA binding RPA complex > component RPA1 (3); Cell cycle organisation > DNA replication > elongation > single-stranded-DNA binding RPA complex > component RPA2 (3); Cell cycle organisation > DNA replication > elongation > single-stranded-DNA binding RPA complex > component RPA3 (1)
